L-tryptophan degradation via kynurenine pathway in Elsinoe ampelina

Class: Amino-acid degradation. Proteins placed by automatic annotation (unreviewed entries).

Sub-pathway: L-kynurenine from L-tryptophan
Step 2 of 2: arylformamidase (EC 3.5.1.9). Genes: BDZ85DRAFT_120692 (A0A6A6GBD0)
  N-formyl-L-kynurenine + H2O = L-kynurenine + formate + H(+) [RHEA:13009]
